Protein glycosylation in Jiangella mangrovi

Class: Protein modification. Proteins placed by automatic annotation (unreviewed entries).

Other members. Genes: HD601_000929 (A0A7W9GM97)
